Pathway: Pyrimidine metabolism - Anopheles coustani
KEGG pathway acos00240
Organism: Anopheles coustani (Eukaryotes > Animals > Insects > Diptera)
Projected from a reference pathway through KEGG orthologs, so not all of it need apply to this organism.
Only part of this genome's gene assignments is listed here.
Class: Metabolism > Nucleotide metabolism

Pyrimidine degradation, uracil => beta-alanine, thymine => 3-aminoisobutanoate (module M00046, complete in this genome):
1) Uracil <=> 5,6-Dihydrouracil. 5,6-Dihydrouracil + NADP+ <=> Uracil + NADPH + H+ (R00978, EC 1.3.1.2). Catalysed by dihydropyrimidine dehydrogenase (NADP+): su(r) (131269174).
2) 5,6-Dihydrouracil <=> 3-Ureidopropionate. 5,6-Dihydrouracil + H2O <=> 3-Ureidopropionate (R02269, EC 3.5.2.2). Catalysed by dihydropyrimidinase: CRMP (131272640).
3) 3-Ureidopropionate => beta-Alanine. 3-Ureidopropionate + H2O <=> beta-Alanine + CO2 + Ammonia (R00905, EC 3.5.1.6). Catalysed by beta-ureidopropionase: 131266535.
4) New starting compound: Thymine <=> (R)-5,6-Dihydrothymine. (R)-5,6-Dihydrothymine + NADP+ <=> Thymine + NADPH + H+ (R01415, EC 1.3.1.2). Catalysed by dihydropyrimidine dehydrogenase (NADP+): su(r).
5) (R)-5,6-Dihydrothymine <=> (R)-3-Ureidoisobutyrate. (R)-5,6-Dihydrothymine + H2O <=> (R)-3-Ureidoisobutyrate (R03055, EC 3.5.2.2). Catalysed by dihydropyrimidinase: CRMP.
6) (R)-3-Ureidoisobutyrate => (R)-3-Amino-2-methylpropanoate. (R)-3-Ureidoisobutyrate + H2O <=> (R)-3-Amino-2-methylpropanoate + CO2 + Ammonia (R04666, EC 3.5.1.6). Catalysed by beta-ureidopropionase: 131266535.

Pyrimidine deoxyribonucleotide biosynthesis, UDP => dTTP (module M00938, complete in this genome):
1) UDP => dUDP. dUDP + Thioredoxin disulfide + H2O <=> Thioredoxin + UDP (R02018, EC 1.17.4.1). Catalysed by ribonucleoside-diphosphate reductase subunit M1: RnrL (131267427); ribonucleoside-diphosphate reductase subunit M2: RnrS (131267651).
2) dUDP <=> dUTP. Reaction R02331.
3) dUTP => dUMP. dUTP + H2O <=> dUMP + Diphosphate (R02100, EC 3.6.1.23). Catalysed by dUTP diphosphatase: dUTPase (131267613).
4) dUMP => dTMP. dUMP + 5,10-Methylenetetrahydrofolate <=> Dihydrofolate + dTMP (R02101, EC 2.1.1.45). Catalysed by thymidylate synthase: 131272264.
5) dTMP => dTDP. ATP + dTMP <=> ADP + dTDP (R02094, EC 2.7.4.9). Catalysed by dTMP kinase: 131267092.
6) dTDP <=> dTTP. Reaction R02093.

De novo pyrimidine biosynthesis, glutamine (+ PRPP) => UMP (module M00051, partly present):
1) L-Glutamine => Carbamoyl phosphate. 2 ATP + L-Glutamine + HCO3- + H2O <=> 2 ADP + Orthophosphate + L-Glutamate + Carbamoyl phosphate (R00575, EC 6.3.5.5). Catalysed by carbamoyl-phosphate synthase / aspartate carbamoyltransferase / dihydroorotase: rudimentary (131269606).
2) Carbamoyl phosphate => N-Carbamoyl-L-aspartate. Carbamoyl phosphate + L-Aspartate <=> Orthophosphate + N-Carbamoyl-L-aspartate (R01397, EC 2.1.3.2). Catalysed by carbamoyl-phosphate synthase / aspartate carbamoyltransferase / dihydroorotase: rudimentary.
3) N-Carbamoyl-L-aspartate <=> (S)-Dihydroorotate. (S)-Dihydroorotate + H2O <=> N-Carbamoyl-L-aspartate (R01993, EC 3.5.2.3). Catalysed by carbamoyl-phosphate synthase / aspartate carbamoyltransferase / dihydroorotase: rudimentary.
4) (S)-Dihydroorotate <=> Orotate. (S)-Dihydroorotate + Quinone <=> Orotate + Hydroquinone (R01868, EC 1.3.5.2). Catalysed by dihydroorotate dehydrogenase: Dhod (131261198).
5) Orotate + 5-Phospho-alpha-D-ribose 1-diphosphate <=> Orotidine 5'-phosphate. Orotidine 5'-phosphate + Diphosphate <=> Orotate + 5-Phospho-alpha-D-ribose 1-diphosphate (R01870, EC 2.4.2.10). Catalysed by uridine monophosphate synthetase: r-l (131260868).
6) Orotidine 5'-phosphate => UMP. Orotidine 5'-phosphate <=> UMP + CO2 (R00965, EC 4.1.1.23). Catalysed by uridine monophosphate synthetase: r-l.

Pyrimidine ribonucleotide biosynthesis, UMP => UDP/UTP,CDP/CTP (module M00052, partly present):
1) UMP <=> UDP. ATP + UMP <=> ADP + UDP (R00158, EC 2.7.4.14). Catalysed by UMP-CMP kinase: Dak1 (131261217).
2) UDP <=> UTP. Reaction R00156.
3) UTP => CTP. ATP + UTP + Ammonia <=> ADP + Orthophosphate + CTP (R00571, EC 6.3.4.2). Catalysed by CTP synthase: Ctps (131266058). Alternatively: ATP + UTP + L-Glutamine + H2O <=> ADP + Orthophosphate + CTP + L-Glutamate (R00573, EC 6.3.4.2). Catalysed by CTP synthase: Ctps.
4) CTP <=> CDP. Reaction R00570.

Further reactions:
Uracil <=> Pseudouridine 5'-phosphate. Uracil + D-Ribose 5-phosphate <=> Pseudouridine 5'-phosphate + H2O (R01055, EC 4.2.1.70). Catalysed by pseudouridylate synthase / pseudouridine kinase: 131272158.
Uridine <=> Uracil. Uridine + Orthophosphate <=> Uracil + alpha-D-Ribose 1-phosphate (R01876, EC 2.4.2.3). Catalysed by uridine phosphorylase: 131269537.
UDP => UMP. UDP + H2O <=> UMP + Orthophosphate (R00155, EC 3.6.1.6). Catalysed by ectonucleoside triphosphate diphosphohydrolase 5/6: NTPase (131263047); soluble calcium-activated nucleotidase 1: 131259048.
dUMP => dUDP. ATP + dUMP <=> ADP + dUDP (R02098, EC 2.7.4.9). Catalysed by dTMP kinase: 131267092.
dUMP => Deoxyuridine. dUMP + H2O <=> Deoxyuridine + Orthophosphate (R02102, EC 3.1.3.89). Catalysed by 5'-deoxynucleotidase: 131267235.
Deoxyuridine => dUMP. ATP + Deoxyuridine <=> ADP + dUMP (R02099, EC 2.7.1.145). Catalysed by deoxynucleoside kinase: 131272495.
Deoxyuridine <=> Uracil. Deoxyuridine + Orthophosphate <=> Uracil + 2-Deoxy-D-ribose 1-phosphate (R02484, EC 2.4.2.3). Catalysed by uridine phosphorylase: 131269537.
dTMP => Thymidine. dTMP + H2O <=> Thymidine + Orthophosphate (R01569, EC 3.1.3.89). Catalysed by 5'-deoxynucleotidase: 131267235.
Thymidine => dTMP. ATP + Thymidine <=> ADP + dTMP (R01567, EC 2.7.1.145). Catalysed by deoxynucleoside kinase: 131272495.
CMP <=> CDP. ATP + CMP <=> ADP + CDP (R00512, EC 2.7.4.14). Catalysed by UMP-CMP kinase: Dak1.
CDP => dCDP. dCDP + Thioredoxin disulfide + H2O <=> Thioredoxin + CDP (R02024, EC 1.17.4.1). Catalysed by ribonucleoside-diphosphate reductase subunit M1: RnrL; ribonucleoside-diphosphate reductase subunit M2: RnrS.
dCMP => dUMP. dCMP + H2O <=> dUMP + Ammonia (R01663, EC 3.5.4.12). Catalysed by dCMP deaminase: 131265747.
dCMP => Deoxycytidine. dCMP + H2O <=> Deoxycytidine + Orthophosphate (R01664, EC 3.1.3.89). Catalysed by 5'-deoxynucleotidase: 131267235.
Deoxycytidine => dCMP. ATP + Deoxycytidine <=> ADP + dCMP (R01666, EC 2.7.1.145). Catalysed by deoxynucleoside kinase: 131272495.
dCMP <=> dCDP. ATP + dCMP <=> ADP + dCDP (R01665, EC 2.7.4.14). Catalysed by UMP-CMP kinase: Dak1.
Deoxycytidine => Deoxyuridine. Deoxycytidine + H2O <=> Deoxyuridine + Ammonia (R02485, EC 3.5.4.5). Catalysed by cytidine deaminase: 131266243.
Cytidine => Uridine. Cytidine + H2O <=> Uridine + Ammonia (R01878, EC 3.5.4.5). Catalysed by cytidine deaminase: 131266243.
P1,P4-Bis(5'-uridyl) tetraphosphate => UTP. P1,P4-Bis(5'-uridyl) tetraphosphate + H2O <=> UTP + UMP (R00969, EC 3.6.1.17). Catalysed by bis(5'-nucleosidyl)-tetraphosphatase: Apf (131261961).
Pseudouridine => Pseudouridine 5'-phosphate. ATP + Pseudouridine <=> ADP + Pseudouridine 5'-phosphate (R03315, EC 2.7.1.83). Catalysed by pseudouridylate synthase / pseudouridine kinase: 131272158.

Modules complete in this genome:
Pyrimidine degradation, uracil => beta-alanine, thymine => 3-aminoisobutanoate (M00046)
Pyrimidine deoxyribonucleotide biosynthesis, UDP => dTTP (M00938)
